Organism: Prosthecodimorpha hirschii. Proteins placed by automatic annotation (unreviewed entries).

Sub-pathway: isocitrate from oxaloacetate
Step 1 of 2: citrate synthase (unknown stereospecificity) (EC 2.3.3.16); citrate (Si)-synthase (EC 2.3.3.1). Genes: gltA (ABB55_25805, A0A0P6W9H6), ABB55_18590 (A0A0P6WHX8)
  oxaloacetate + acetyl-CoA + H2O = citrate + CoA + H(+) [RHEA:16845]
Step 2 of 2: aconitate hydratase (EC 4.2.1.3); 2-methylisocitrate dehydratase (EC 4.2.1.99). Genes: ABB55_17300 (A0A0P6W3K0)
  citrate = D-threo-isocitrate [RHEA:10336]
  (2S,3R)-3-hydroxybutane-1,2,3-tricarboxylate = 2-methyl-cis-aconitate + H2O [RHEA:17941]

Sub-pathway: succinate from succinyl-CoA (ligase route)
Step 1 of 1: succinate--CoA ligase (ADP-forming) (EC 6.2.1.5); succinate--CoA ligase (GDP-forming) (EC 6.2.1.4). Genes: sucD (ABB55_26035, A0A0P6VUX2), sucD (ABB55_10045, A0A0P6W2M7), sucD (ABB55_16625, A0A0P6W8I7)
  succinate + ATP + CoA = succinyl-CoA + ADP + phosphate [RHEA:17661]
  GTP + succinate + CoA = succinyl-CoA + GDP + phosphate [RHEA:22120]
Step 1 of 1: succinate--CoA ligase (ADP-forming) (EC 6.2.1.5); succinate--CoA ligase (GDP-forming) (EC 6.2.1.4); malate--CoA ligase (EC 6.2.1.9). Genes: sucC (ABB55_10040, A0A0P6VJD6), sucC (ABB55_26040, A0A0P6VW22), sucC (ABB55_16620, A0A0P6W5D6)
  succinate + ATP + CoA = succinyl-CoA + ADP + phosphate [RHEA:17661]
  GTP + succinate + CoA = succinyl-CoA + GDP + phosphate [RHEA:22120]
  (S)-malate + ATP + CoA = (S)-malyl-CoA + ADP + phosphate [RHEA:26193]

Sub-pathway: fumarate from succinate (eukaryal route)
Step 1 of 1: succinate dehydrogenase (EC 1.3.5.1). Genes: ABB55_17180 (A0A0P6VPG2), ABB55_17190 (A0A0P6W3I3)
  a quinone + succinate = fumarate + a quinol [RHEA:40523]

Sub-pathway: (S)-malate from fumarate
Step 1 of 1: fumarate hydratase (EC 4.2.1.2). Genes: fumC (ABB55_11250, A0A0N8GEX3)
  (S)-malate = fumarate + H2O [RHEA:12460]

Not placed at a step:
Other members. Genes: ABB55_10335 (A0A0P6VX10), ABB55_18595 (A0A0P6W432), ABB55_17175 (A0A0P6WGC1)

Pathway: tricarboxylic acid cycle (carbohydrate metabolism) in Prosthecodimorpha hirschii.
